Organism: Amphritea opalescens. Proteins placed by automatic annotation (unreviewed entries).

Sub-pathway: IMP from 5-formamido-1-(5-phospho-D-ribosyl)imidazole-4-carboxamide
Step 1 of 1: IMP cyclohydrolase (EC 3.5.4.10); phosphoribosylaminoimidazolecarboxamide formyltransferase (EC 2.1.2.3). Genes: purH (EH243_09215, A0A430KQW3)
  IMP + H2O = 5-formamido-1-(5-phospho-D-ribosyl)imidazole-4-carboxamide [RHEA:18445]
  (6R)-10-formyltetrahydrofolate + 5-amino-1-(5-phospho-beta-D-ribosyl)imidazole-4-carboxamide = 5-formamido-1-(5-phospho-D-ribosyl)imidazole-4-carboxamide + (6S)-5,6,7,8-tetrahydrofolate [RHEA:22192]

Sub-pathway: N(1)-(5-phospho-D-ribosyl)glycinamide from 5-phospho-alpha-D-ribose 1-diphosphate
Step 1 of 2: amidophosphoribosyltransferase (EC 2.4.2.14). Genes: purF (EH243_01230, A0A430KVT0)
  5-phospho-beta-D-ribosylamine + L-glutamate + diphosphate = 5-phospho-alpha-D-ribose 1-diphosphate + L-glutamine + H2O [RHEA:14905]
Step 2 of 2: phosphoribosylamine--glycine ligase (EC 6.3.4.13). Genes: purD (EH243_09210, A0A430KQS1)
  5-phospho-beta-D-ribosylamine + glycine + ATP = N(1)-(5-phospho-beta-D-ribosyl)glycinamide + ADP + phosphate + H(+) [RHEA:17453]

Sub-pathway: N(2)-formyl-N(1)-(5-phospho-D-ribosyl)glycinamide from N(1)-(5-phospho-D-ribosyl)glycinamide (10-formyl THF route)
Step 1 of 1: phosphoribosylglycinamide formyltransferase 1 (EC 2.1.2.2). Genes: purN (EH243_07595, A0A430KSK4)
  N(1)-(5-phospho-beta-D-ribosyl)glycinamide + (6R)-10-formyltetrahydrofolate = N(2)-formyl-N(1)-(5-phospho-beta-D-ribosyl)glycinamide + (6S)-5,6,7,8-tetrahydrofolate + H(+) [RHEA:15053]

Sub-pathway: N(2)-formyl-N(1)-(5-phospho-D-ribosyl)glycinamide from N(1)-(5-phospho-D-ribosyl)glycinamide (formate route)
Step 1 of 1: phosphoribosylglycinamide formyltransferase 2 (EC 6.3.1.21). Genes: purT (EH243_03965, A0A430KTD3)
  N(1)-(5-phospho-beta-D-ribosyl)glycinamide + formate + ATP = N(2)-formyl-N(1)-(5-phospho-beta-D-ribosyl)glycinamide + ADP + phosphate + H(+) [RHEA:24829]

Sub-pathway: 5-amino-1-(5-phospho-D-ribosyl)imidazole from N(2)-formyl-N(1)-(5-phospho-D-ribosyl)glycinamide
Step 1 of 2: phosphoribosylformylglycinamidine synthase (EC 6.3.5.3). Genes: purL (EH243_13750, A0A430KNP5)
  N(2)-formyl-N(1)-(5-phospho-beta-D-ribosyl)glycinamide + L-glutamine + ATP + H2O = 2-formamido-N(1)-(5-O-phospho-beta-D-ribosyl)acetamidine + L-glutamate + ADP + phosphate + H(+) [RHEA:17129]
Step 2 of 2: phosphoribosylformylglycinamidine cyclo-ligase (EC 6.3.3.1). Genes: purM (EH243_07600, A0A430KSG6)
  2-formamido-N(1)-(5-O-phospho-beta-D-ribosyl)acetamidine + ATP = 5-amino-1-(5-phospho-beta-D-ribosyl)imidazole + ADP + phosphate + H(+) [RHEA:23032]

Sub-pathway: 5-amino-1-(5-phospho-D-ribosyl)imidazole-4-carboxylate from 5-amino-1-(5-phospho-D-ribosyl)imidazole (N5-CAIR route)
Step 2 of 2: 5-(carboxyamino)imidazole ribonucleotide mutase (EC 5.4.99.18). Genes: purE (EH243_12360, A0A430KQ30)
  5-carboxyamino-1-(5-phospho-D-ribosyl)imidazole + H(+) = 5-amino-1-(5-phospho-D-ribosyl)imidazole-4-carboxylate [RHEA:13193]

Sub-pathway: 5-amino-1-(5-phospho-D-ribosyl)imidazole-4-carboxamide from 5-amino-1-(5-phospho-D-ribosyl)imidazole-4-carboxylate
Step 1 of 2: phosphoribosylaminoimidazolesuccinocarboxamide synthase (EC 6.3.2.6). Genes: purC (EH243_10965, A0A430KQL4)
  5-amino-1-(5-phospho-D-ribosyl)imidazole-4-carboxylate + L-aspartate + ATP = (2S)-2-[5-amino-1-(5-phospho-beta-D-ribosyl)imidazole-4-carboxamido]succinate + ADP + phosphate + 2 H(+) [RHEA:22628]
Step 2 of 2: adenylosuccinate lyase (EC 4.3.2.2). Genes: EH243_01765 (A0A430KW18)
  (2S)-2-[5-amino-1-(5-phospho-beta-D-ribosyl)imidazole-4-carboxamido]succinate = 5-amino-1-(5-phospho-beta-D-ribosyl)imidazole-4-carboxamide + fumarate [RHEA:23920]
  N(6)-(1,2-dicarboxyethyl)-AMP = fumarate + AMP [RHEA:16853]

Sub-pathway: formate from 10-formyl-5,6,7,8-tetrahydrofolate
Step 1 of 1: formyltetrahydrofolate deformylase (EC 3.5.1.10). Genes: purU (EH243_15265, A0A430KNE4), purU (EH243_13775, A0A430KNT8), purU (EH243_09900, A0A430KR89), purU (EH243_06300, A0A430KTA7), purU (EH243_00255, A0A430KV81)
  (6R)-10-formyltetrahydrofolate + H2O = (6S)-5,6,7,8-tetrahydrofolate + formate + H(+) [RHEA:19833]

Pathway: IMP biosynthesis via de novo pathway (purine metabolism) in Amphritea opalescens.
